Regulon: OPUNC06G01720 targets (part 1 of 4)
Species: Oryza punctata
Database: PlantRegMap
Method: promoter scan with the factor's binding motif, no further support

Genes with the motif in their promoter (6643):
EPlOPUG00000000010, EPlOPUG00000000011, EPlOPUG00000000016, EPlOPUG00000000022, EPlOPUG00000000023, EPlOPUG00000000033, EPlOPUG00000000034, EPlOPUG00000000035, EPlOPUG00000000037, EPlOPUG00000000055, EPlOPUG00000000056, EPlOPUG00000000060, EPlOPUG00000000068, EPlOPUG00000000078, EPlOPUG00000000092, EPlOPUG00000000097, EPlOPUG00000000098, EPlOPUG00000000106, EPlOPUG00000000110, EPlOPUG00000000112, EPlOPUG00000000122, EPlOPUG00000000151, EPlOPUG00000000153, EPlOPUG00000000166, EPlOPUG00000000191,
EPlOPUG00000000204, EPlOPUG00000000206, EPlOPUG00000000208, EPlOPUG00000000231, EPlOPUG00000000232, EPlOPUG00000000259, EPlOPUG00000000272, EPlOPUG00000000289, EPlOPUG00000000297, EPlOPUG00000000298, EPlOPUG00000000313, EPlOPUG00000000314, EPlOPUG00000000324, EPlOPUG00000000325, EPlOPUG00000000341, EPlOPUG00000000347, EPlOPUG00000000354, EPlOPUG00000000355, EPlOPUG00000000374, EPlOPUG00000000381, EPlOPUG00000000382, EPlOPUG00000000385, EPlOPUG00000000389, EPlOPUG00000000425, EPlOPUG00000000429,
EPlOPUG00000000430, EPlOPUG00000000432, EPlOPUG00000000444, EPlOPUG00000000448, EPlOPUG00000000455, EPlOPUG00000000468, EPlOPUG00000000470, EPlOPUG00000000491, EPlOPUG00000000494, EPlOPUG00000000514, EPlOPUG00000000528, EPlOPUG00000000558, EPlOPUG00000000571, EPlOPUG00000000572, EPlOPUG00000000573, EPlOPUG00000000597, EPlOPUG00000000598, EPlOPUG00000000599, EPlOPUG00000000620, EPlOPUG00000000628, EPlOPUG00000000631, EPlOPUG00000000635, EPlOPUG00000000639, EPlOPUG00000000640, EPlOPUG00000000641,
EPlOPUG00000000667, EPlOPUG00000000674, EPlOPUG00000000686, EPlOPUG00000000691, EPlOPUG00000000715, EPlOPUG00000000716, EPlOPUG00000000718, EPlOPUG00000000729, EPlOPUG00000000740, EPlOPUG00000000750, EPlOPUG00000000758, EPlOPUG00000000763, EPlOPUG00000000775, EPlOPUG00000000787, EPlOPUG00000000805, EPlOPUG00000000807, EPlOPUG00000000819, EPlOPUG00000000824, EPlOPUG00000000854, EPlOPUG00000000857, EPlOPUG00000000869, EPlOPUG00000000891, EPlOPUG00000000895, EPlOPUG00000000909, EPlOPUG00000000910,
EPlOPUG00000000930, EPlOPUG00000000935, EPlOPUG00000000939, EPlOPUG00000000941, EPlOPUG00000000944, EPlOPUG00000000967, EPlOPUG00000000969, EPlOPUG00000000971, EPlOPUG00000000985, EPlOPUG00000000986, EPlOPUG00000000990, EPlOPUG00000001004, EPlOPUG00000001006, EPlOPUG00000001014, EPlOPUG00000001037, EPlOPUG00000001075, EPlOPUG00000001092, EPlOPUG00000001093, EPlOPUG00000001095, EPlOPUG00000001115, EPlOPUG00000001116, EPlOPUG00000001135, EPlOPUG00000001138, EPlOPUG00000001152, EPlOPUG00000001178,
EPlOPUG00000001186, EPlOPUG00000001188, EPlOPUG00000001192, EPlOPUG00000001196, EPlOPUG00000001199, EPlOPUG00000001204, EPlOPUG00000001208, EPlOPUG00000001209, EPlOPUG00000001216, EPlOPUG00000001221, EPlOPUG00000001233, EPlOPUG00000001238, EPlOPUG00000001244, EPlOPUG00000001245, EPlOPUG00000001246, EPlOPUG00000001259, EPlOPUG00000001276, EPlOPUG00000001282, EPlOPUG00000001296, EPlOPUG00000001298, EPlOPUG00000001318, EPlOPUG00000001331, EPlOPUG00000001332, EPlOPUG00000001333, EPlOPUG00000001337,
EPlOPUG00000001354, EPlOPUG00000001366, EPlOPUG00000001372, EPlOPUG00000001378, EPlOPUG00000001380, EPlOPUG00000001384, EPlOPUG00000001389, EPlOPUG00000001391, EPlOPUG00000001392, EPlOPUG00000001393, EPlOPUG00000001394, EPlOPUG00000001406, EPlOPUG00000001412, EPlOPUG00000001414, EPlOPUG00000001418, EPlOPUG00000001419, EPlOPUG00000001423, EPlOPUG00000001430, EPlOPUG00000001438, EPlOPUG00000001485, EPlOPUG00000001489, EPlOPUG00000001525, EPlOPUG00000001553, EPlOPUG00000001560, EPlOPUG00000001573,
EPlOPUG00000001574, EPlOPUG00000001585, EPlOPUG00000001589, EPlOPUG00000001617, EPlOPUG00000001621, EPlOPUG00000001642, EPlOPUG00000001650, EPlOPUG00000001662, EPlOPUG00000001663, EPlOPUG00000001693, EPlOPUG00000001722, EPlOPUG00000001725, EPlOPUG00000001729, EPlOPUG00000001751, EPlOPUG00000001756, EPlOPUG00000001773, EPlOPUG00000001779, EPlOPUG00000001781, EPlOPUG00000001792, EPlOPUG00000001800, EPlOPUG00000001804, EPlOPUG00000001826, EPlOPUG00000001832, EPlOPUG00000001841, EPlOPUG00000001842,
EPlOPUG00000001846, EPlOPUG00000001855, EPlOPUG00000001858, EPlOPUG00000001874, EPlOPUG00000001875, EPlOPUG00000001878, EPlOPUG00000001885, EPlOPUG00000001890, EPlOPUG00000001897, EPlOPUG00000001912, EPlOPUG00000001917, EPlOPUG00000001939, EPlOPUG00000001941, EPlOPUG00000001946, EPlOPUG00000001947, EPlOPUG00000001951, EPlOPUG00000001952, EPlOPUG00000001960, EPlOPUG00000001962, EPlOPUG00000001969, EPlOPUG00000001971, EPlOPUG00000001976, EPlOPUG00000001978, EPlOPUG00000001985, EPlOPUG00000002008,
EPlOPUG00000002013, EPlOPUG00000002018, EPlOPUG00000002024, EPlOPUG00000002027, EPlOPUG00000002037, EPlOPUG00000002039, EPlOPUG00000002041, EPlOPUG00000002073, EPlOPUG00000002075, EPlOPUG00000002081, EPlOPUG00000002084, EPlOPUG00000002096, EPlOPUG00000002097, EPlOPUG00000002102, EPlOPUG00000002108, EPlOPUG00000002128, EPlOPUG00000002130, EPlOPUG00000002160, EPlOPUG00000002166, EPlOPUG00000002178, EPlOPUG00000002189, EPlOPUG00000002195, EPlOPUG00000002196, EPlOPUG00000002199, EPlOPUG00000002225,
EPlOPUG00000002233, EPlOPUG00000002236, EPlOPUG00000002239, EPlOPUG00000002242, EPlOPUG00000002251, EPlOPUG00000002254, EPlOPUG00000002267, EPlOPUG00000002271, EPlOPUG00000002274, EPlOPUG00000002288, EPlOPUG00000002289, EPlOPUG00000002291, EPlOPUG00000002292, EPlOPUG00000002301, EPlOPUG00000002326, EPlOPUG00000002335, EPlOPUG00000002336, EPlOPUG00000002339, EPlOPUG00000002343, EPlOPUG00000002344, EPlOPUG00000002347, EPlOPUG00000002348, EPlOPUG00000002350, EPlOPUG00000002366, EPlOPUG00000002394,
EPlOPUG00000002398, EPlOPUG00000002438, EPlOPUG00000002439, EPlOPUG00000002449, EPlOPUG00000002455, EPlOPUG00000002461, EPlOPUG00000002462, EPlOPUG00000002487, EPlOPUG00000002489, EPlOPUG00000002505, EPlOPUG00000002507, EPlOPUG00000002508, EPlOPUG00000002530, EPlOPUG00000002541, EPlOPUG00000002555, EPlOPUG00000002564, EPlOPUG00000002570, EPlOPUG00000002578, EPlOPUG00000002579, EPlOPUG00000002590, EPlOPUG00000002591, EPlOPUG00000002600, EPlOPUG00000002629, EPlOPUG00000002633, EPlOPUG00000002636,
EPlOPUG00000002643, EPlOPUG00000002654, EPlOPUG00000002655, EPlOPUG00000002663, EPlOPUG00000002666, EPlOPUG00000002667, EPlOPUG00000002669, EPlOPUG00000002673, EPlOPUG00000002678, EPlOPUG00000002680, EPlOPUG00000002681, EPlOPUG00000002686, EPlOPUG00000002688, EPlOPUG00000002689, EPlOPUG00000002715, EPlOPUG00000002719, EPlOPUG00000002728, EPlOPUG00000002736, EPlOPUG00000002738, EPlOPUG00000002748, EPlOPUG00000002751, EPlOPUG00000002775, EPlOPUG00000002817, EPlOPUG00000002819, EPlOPUG00000002857,
EPlOPUG00000002873, EPlOPUG00000002877, EPlOPUG00000002896, EPlOPUG00000002897, EPlOPUG00000002898, EPlOPUG00000002899, EPlOPUG00000002911, EPlOPUG00000002920, EPlOPUG00000002921, EPlOPUG00000002931, EPlOPUG00000002958, EPlOPUG00000002977, EPlOPUG00000002978, EPlOPUG00000002979, EPlOPUG00000002982, EPlOPUG00000002983, EPlOPUG00000002987, EPlOPUG00000002999, EPlOPUG00000003001, EPlOPUG00000003014, EPlOPUG00000003016, EPlOPUG00000003037, EPlOPUG00000003060, EPlOPUG00000003062, EPlOPUG00000003068,
EPlOPUG00000003071, EPlOPUG00000003078, EPlOPUG00000003079, EPlOPUG00000003088, EPlOPUG00000003100, EPlOPUG00000003112, EPlOPUG00000003118, EPlOPUG00000003129, EPlOPUG00000003130, EPlOPUG00000003149, EPlOPUG00000003150, EPlOPUG00000003171, EPlOPUG00000003179, EPlOPUG00000003180, EPlOPUG00000003188, EPlOPUG00000003191, EPlOPUG00000003209, EPlOPUG00000003214, EPlOPUG00000003222, EPlOPUG00000003237, EPlOPUG00000003257, EPlOPUG00000003260, EPlOPUG00000003274, EPlOPUG00000003276, EPlOPUG00000003289,
EPlOPUG00000003291, EPlOPUG00000003304, EPlOPUG00000003311, EPlOPUG00000003325, EPlOPUG00000003343, EPlOPUG00000003356, EPlOPUG00000003357, EPlOPUG00000003369, EPlOPUG00000003370, EPlOPUG00000003375, EPlOPUG00000003381, EPlOPUG00000003386, EPlOPUG00000003390, EPlOPUG00000003392, EPlOPUG00000003398, EPlOPUG00000003401, EPlOPUG00000003414, EPlOPUG00000003429, EPlOPUG00000003442, EPlOPUG00000003443, EPlOPUG00000003450, EPlOPUG00000003451, EPlOPUG00000003474, EPlOPUG00000003475, EPlOPUG00000003477,
EPlOPUG00000003494, EPlOPUG00000003496, EPlOPUG00000003502, EPlOPUG00000003519, EPlOPUG00000003523, EPlOPUG00000003559, EPlOPUG00000003566, EPlOPUG00000003577, EPlOPUG00000003579, EPlOPUG00000003587, EPlOPUG00000003612, EPlOPUG00000003623, EPlOPUG00000003641, EPlOPUG00000003657, EPlOPUG00000003666, EPlOPUG00000003684, EPlOPUG00000003694, EPlOPUG00000003701, EPlOPUG00000003706, EPlOPUG00000003726, EPlOPUG00000003727, EPlOPUG00000003750, EPlOPUG00000003763, EPlOPUG00000003784, EPlOPUG00000003802,
EPlOPUG00000003828, EPlOPUG00000003833, EPlOPUG00000003868, EPlOPUG00000003871, EPlOPUG00000003874, EPlOPUG00000003879, EPlOPUG00000003888, EPlOPUG00000003889, EPlOPUG00000003899, EPlOPUG00000003907, EPlOPUG00000003913, EPlOPUG00000003917, EPlOPUG00000003931, EPlOPUG00000003932, EPlOPUG00000003938, EPlOPUG00000003946, EPlOPUG00000003960, EPlOPUG00000003987, EPlOPUG00000003992, EPlOPUG00000003998, EPlOPUG00000004001, EPlOPUG00000004002, EPlOPUG00000004006, EPlOPUG00000004017, EPlOPUG00000004022,
EPlOPUG00000004026, EPlOPUG00000004032, EPlOPUG00000004043, EPlOPUG00000004047, EPlOPUG00000004050, EPlOPUG00000004051, EPlOPUG00000004052, EPlOPUG00000004059, EPlOPUG00000004074, EPlOPUG00000004075, EPlOPUG00000004098, EPlOPUG00000004109, EPlOPUG00000004111, EPlOPUG00000004114, EPlOPUG00000004119, EPlOPUG00000004122, EPlOPUG00000004127, EPlOPUG00000004129, EPlOPUG00000004132, EPlOPUG00000004134, EPlOPUG00000004137, EPlOPUG00000004148, EPlOPUG00000004154, EPlOPUG00000004155, EPlOPUG00000004183,
EPlOPUG00000004185, EPlOPUG00000004186, EPlOPUG00000004187, EPlOPUG00000004188, EPlOPUG00000004202, EPlOPUG00000004205, EPlOPUG00000004212, EPlOPUG00000004213, EPlOPUG00000004216, EPlOPUG00000004218, EPlOPUG00000004245, EPlOPUG00000004269, EPlOPUG00000004283, EPlOPUG00000004284, EPlOPUG00000004300, EPlOPUG00000004320, EPlOPUG00000004322, EPlOPUG00000004326, EPlOPUG00000004330, EPlOPUG00000004341, EPlOPUG00000004365, EPlOPUG00000004366, EPlOPUG00000004367, EPlOPUG00000004369, EPlOPUG00000004371,
EPlOPUG00000004377, EPlOPUG00000004391, EPlOPUG00000004401, EPlOPUG00000004403, EPlOPUG00000004405, EPlOPUG00000004410, EPlOPUG00000004418, EPlOPUG00000004443, EPlOPUG00000004444, EPlOPUG00000004455, EPlOPUG00000004458, EPlOPUG00000004469, EPlOPUG00000004473, EPlOPUG00000004478, EPlOPUG00000004502, EPlOPUG00000004509, EPlOPUG00000004512, EPlOPUG00000004515, EPlOPUG00000004525, EPlOPUG00000004532, EPlOPUG00000004534, EPlOPUG00000004548, EPlOPUG00000004550, EPlOPUG00000004579, EPlOPUG00000004593,
EPlOPUG00000004594, EPlOPUG00000004597, EPlOPUG00000004673, EPlOPUG00000004674, EPlOPUG00000004677, EPlOPUG00000004687, EPlOPUG00000004689, EPlOPUG00000004738, EPlOPUG00000004739, EPlOPUG00000004751, EPlOPUG00000004754, EPlOPUG00000004762, EPlOPUG00000004764, EPlOPUG00000004765, EPlOPUG00000004767, EPlOPUG00000004768, EPlOPUG00000004794, EPlOPUG00000004795, EPlOPUG00000004806, EPlOPUG00000004814, EPlOPUG00000004818, EPlOPUG00000004843, EPlOPUG00000004844, EPlOPUG00000004845, EPlOPUG00000004846,
EPlOPUG00000004847, EPlOPUG00000004848, EPlOPUG00000004882, EPlOPUG00000004911, EPlOPUG00000004923, EPlOPUG00000004928, EPlOPUG00000004932, EPlOPUG00000004965, EPlOPUG00000004967, EPlOPUG00000004987, EPlOPUG00000005019, EPlOPUG00000005020, EPlOPUG00000005030, EPlOPUG00000005036, EPlOPUG00000005038, EPlOPUG00000005041, EPlOPUG00000005042, EPlOPUG00000005063, EPlOPUG00000005067, EPlOPUG00000005068, EPlOPUG00000005073, EPlOPUG00000005075, EPlOPUG00000005090, EPlOPUG00000005091, EPlOPUG00000005100,
EPlOPUG00000005105, EPlOPUG00000005108, EPlOPUG00000005120, EPlOPUG00000005140, EPlOPUG00000005149, EPlOPUG00000005168, EPlOPUG00000005180, EPlOPUG00000005204, frk1, GATB, LSM4, MCM7, MED10, MLO, OPUNC01G00020, OPUNC01G00060, OPUNC01G00120, OPUNC01G00130, OPUNC01G00140, OPUNC01G00190, OPUNC01G00210, OPUNC01G00240, OPUNC01G00260, OPUNC01G00310, OPUNC01G00340,
OPUNC01G00360, OPUNC01G00390, OPUNC01G00470, OPUNC01G00480, OPUNC01G00490, OPUNC01G00500, OPUNC01G00520, OPUNC01G00600, OPUNC01G00680, OPUNC01G00700, OPUNC01G00750, OPUNC01G00780, OPUNC01G00880, OPUNC01G00980, OPUNC01G00990, OPUNC01G01010, OPUNC01G01050, OPUNC01G01070, OPUNC01G01100, OPUNC01G01110, OPUNC01G01180, OPUNC01G01310, OPUNC01G01390, OPUNC01G01420, OPUNC01G01480,
OPUNC01G01570, OPUNC01G01590, OPUNC01G01600, OPUNC01G01610, OPUNC01G01630, OPUNC01G01690, OPUNC01G01700, OPUNC01G01780, OPUNC01G01810, OPUNC01G01840, OPUNC01G01850, OPUNC01G01880, OPUNC01G01940, OPUNC01G01950, OPUNC01G02090, OPUNC01G02260, OPUNC01G02270, OPUNC01G02330, OPUNC01G02430, OPUNC01G02510, OPUNC01G02520, OPUNC01G02610, OPUNC01G02720, OPUNC01G02790, OPUNC01G02850,
OPUNC01G02870, OPUNC01G02880, OPUNC01G02900, OPUNC01G03100, OPUNC01G03190, OPUNC01G03200, OPUNC01G03230, OPUNC01G03270, OPUNC01G03330, OPUNC01G03340, OPUNC01G03350, OPUNC01G03360, OPUNC01G03380, OPUNC01G03390, OPUNC01G03410, OPUNC01G03420, OPUNC01G03430, OPUNC01G03580, OPUNC01G03800, OPUNC01G03920, OPUNC01G03970, OPUNC01G03990, OPUNC01G04000, OPUNC01G04070, OPUNC01G04280,
OPUNC01G04330, OPUNC01G04390, OPUNC01G04400, OPUNC01G04440, OPUNC01G04590, OPUNC01G04600, OPUNC01G04730, OPUNC01G04740, OPUNC01G04770, OPUNC01G04800, OPUNC01G04820, OPUNC01G04830, OPUNC01G04850, OPUNC01G04920, OPUNC01G04970, OPUNC01G04980, OPUNC01G04990, OPUNC01G05000, OPUNC01G05040, OPUNC01G05060, OPUNC01G05090, OPUNC01G05180, OPUNC01G05200, OPUNC01G05220, OPUNC01G05230,
OPUNC01G05260, OPUNC01G05270, OPUNC01G05330, OPUNC01G05370, OPUNC01G05380, OPUNC01G05390, OPUNC01G05400, OPUNC01G05410, OPUNC01G05510, OPUNC01G05520, OPUNC01G05530, OPUNC01G05540, OPUNC01G05570, OPUNC01G05580, OPUNC01G05660, OPUNC01G05680, OPUNC01G05710, OPUNC01G05750, OPUNC01G05760, OPUNC01G05830, OPUNC01G05870, OPUNC01G05880, OPUNC01G05890, OPUNC01G05900, OPUNC01G05910,
OPUNC01G05980, OPUNC01G06000, OPUNC01G06050, OPUNC01G06090, OPUNC01G06120, OPUNC01G06130, OPUNC01G06140, OPUNC01G06240, OPUNC01G06250, OPUNC01G06260, OPUNC01G06290, OPUNC01G06300, OPUNC01G06320, OPUNC01G06590, OPUNC01G06640, OPUNC01G06770, OPUNC01G06860, OPUNC01G06880, OPUNC01G06890, OPUNC01G07040, OPUNC01G07110, OPUNC01G07120, OPUNC01G07200, OPUNC01G07210, OPUNC01G07310,
OPUNC01G07540, OPUNC01G07600, OPUNC01G07650, OPUNC01G07670, OPUNC01G07720, OPUNC01G07820, OPUNC01G08080, OPUNC01G08210, OPUNC01G08240, OPUNC01G08270, OPUNC01G08280, OPUNC01G08340, OPUNC01G08360, OPUNC01G08370, OPUNC01G08410, OPUNC01G08420, OPUNC01G08500, OPUNC01G08540, OPUNC01G08590, OPUNC01G08620, OPUNC01G08680, OPUNC01G08750, OPUNC01G08770, OPUNC01G08810, OPUNC01G08840,
OPUNC01G08880, OPUNC01G08910, OPUNC01G08920, OPUNC01G08930, OPUNC01G08990, OPUNC01G09130, OPUNC01G09150, OPUNC01G09170, OPUNC01G09200, OPUNC01G09220, OPUNC01G09350, OPUNC01G09450, OPUNC01G09510, OPUNC01G09530, OPUNC01G09580, OPUNC01G09630, OPUNC01G09660, OPUNC01G09680, OPUNC01G09710, OPUNC01G09760, OPUNC01G09820, OPUNC01G09860, OPUNC01G09870, OPUNC01G09880, OPUNC01G09890,
OPUNC01G09920, OPUNC01G09950, OPUNC01G10020, OPUNC01G10060, OPUNC01G10120, OPUNC01G10230, OPUNC01G10250, OPUNC01G10300, OPUNC01G10310, OPUNC01G10340, OPUNC01G10400, OPUNC01G10430, OPUNC01G10460, OPUNC01G10470, OPUNC01G10480, OPUNC01G10510, OPUNC01G10560, OPUNC01G10720, OPUNC01G10740, OPUNC01G10770, OPUNC01G10930, OPUNC01G10940, OPUNC01G10950, OPUNC01G10980, OPUNC01G11100,
OPUNC01G11130, OPUNC01G11180, OPUNC01G11190, OPUNC01G11210, OPUNC01G11250, OPUNC01G11270, OPUNC01G11290, OPUNC01G11320, OPUNC01G11330, OPUNC01G11370, OPUNC01G11430, OPUNC01G11550, OPUNC01G11570, OPUNC01G11620, OPUNC01G11650, OPUNC01G11820, OPUNC01G11890, OPUNC01G11990, OPUNC01G12010, OPUNC01G12050, OPUNC01G12170, OPUNC01G12230, OPUNC01G12240, OPUNC01G12290, OPUNC01G12420,
OPUNC01G12430, OPUNC01G12460, OPUNC01G12490, OPUNC01G12520, OPUNC01G12560, OPUNC01G12620, OPUNC01G12670, OPUNC01G12730, OPUNC01G12980, OPUNC01G13000, OPUNC01G13010, OPUNC01G13060, OPUNC01G13140, OPUNC01G13190, OPUNC01G13230, OPUNC01G13280, OPUNC01G13420, OPUNC01G13460, OPUNC01G13590, OPUNC01G13620, OPUNC01G13670, OPUNC01G13770, OPUNC01G13780, OPUNC01G13790, OPUNC01G13840,
OPUNC01G13850, OPUNC01G13950, OPUNC01G13990, OPUNC01G14020, OPUNC01G14120, OPUNC01G14160, OPUNC01G14200, OPUNC01G14210, OPUNC01G14220, OPUNC01G14260, OPUNC01G14350, OPUNC01G14440, OPUNC01G14490, OPUNC01G14510, OPUNC01G14520, OPUNC01G14560, OPUNC01G14590, OPUNC01G14660, OPUNC01G14670, OPUNC01G14690, OPUNC01G14750, OPUNC01G14940, OPUNC01G15040, OPUNC01G15080, OPUNC01G15100,
OPUNC01G15190, OPUNC01G15210, OPUNC01G15270, OPUNC01G15280, OPUNC01G15290, OPUNC01G15350, OPUNC01G15360, OPUNC01G15370, OPUNC01G15500, OPUNC01G15550, OPUNC01G15640, OPUNC01G15710, OPUNC01G15740, OPUNC01G15910, OPUNC01G15940, OPUNC01G15960, OPUNC01G15970, OPUNC01G16000, OPUNC01G16010, OPUNC01G16040, OPUNC01G16250, OPUNC01G16390, OPUNC01G16500, OPUNC01G16530, OPUNC01G16620,
OPUNC01G16670, OPUNC01G16680, OPUNC01G16900, OPUNC01G16930, OPUNC01G16950, OPUNC01G17180, OPUNC01G17230, OPUNC01G17260, OPUNC01G17290, OPUNC01G17420, OPUNC01G17550, OPUNC01G17560, OPUNC01G17600, OPUNC01G17780, OPUNC01G17810, OPUNC01G17900, OPUNC01G17910, OPUNC01G17930, OPUNC01G17940, OPUNC01G17950, OPUNC01G18000, OPUNC01G18120, OPUNC01G18150, OPUNC01G18170, OPUNC01G18180,
OPUNC01G18300, OPUNC01G18390, OPUNC01G18410, OPUNC01G18440, OPUNC01G18490, OPUNC01G18520, OPUNC01G18630, OPUNC01G18800, OPUNC01G18810, OPUNC01G18820, OPUNC01G18870, OPUNC01G18920, OPUNC01G18930, OPUNC01G18950, OPUNC01G18960, OPUNC01G18970, OPUNC01G19080, OPUNC01G19130, OPUNC01G19210, OPUNC01G19350, OPUNC01G19410, OPUNC01G19450, OPUNC01G19470, OPUNC01G19480, OPUNC01G19540,
OPUNC01G19550, OPUNC01G19590, OPUNC01G19710, OPUNC01G19800, OPUNC01G19820, OPUNC01G19850, OPUNC01G19860, OPUNC01G19880, OPUNC01G19940, OPUNC01G20020, OPUNC01G20050, OPUNC01G20220, OPUNC01G20230, OPUNC01G20250, OPUNC01G20260, OPUNC01G20270, OPUNC01G20290, OPUNC01G20300, OPUNC01G20460, OPUNC01G20480, OPUNC01G20540, OPUNC01G20580, OPUNC01G20590, OPUNC01G20670, OPUNC01G20770,
OPUNC01G20820, OPUNC01G20870, OPUNC01G20910, OPUNC01G20980, OPUNC01G21030, OPUNC01G21080, OPUNC01G21120, OPUNC01G21170, OPUNC01G21180, OPUNC01G21210, OPUNC01G21240, OPUNC01G21250, OPUNC01G21290, OPUNC01G21310, OPUNC01G21320, OPUNC01G21330, OPUNC01G21340, OPUNC01G21400, OPUNC01G21450, OPUNC01G21530, OPUNC01G21840, OPUNC01G22160, OPUNC01G22180, OPUNC01G22230, OPUNC01G22260,
OPUNC01G22440, OPUNC01G22470, OPUNC01G22490, OPUNC01G22500, OPUNC01G22760, OPUNC01G22850, OPUNC01G22860, OPUNC01G22870, OPUNC01G22930, OPUNC01G23000, OPUNC01G23040, OPUNC01G23140, OPUNC01G23150, OPUNC01G23160, OPUNC01G23250, OPUNC01G23290, OPUNC01G23310, OPUNC01G23360, OPUNC01G23430, OPUNC01G23450, OPUNC01G23550, OPUNC01G23570, OPUNC01G23640, OPUNC01G23660, OPUNC01G23680,
OPUNC01G23760, OPUNC01G23890, OPUNC01G23920, OPUNC01G24140, OPUNC01G24220, OPUNC01G24330, OPUNC01G24600, OPUNC01G24670, OPUNC01G24740, OPUNC01G24780, OPUNC01G24830, OPUNC01G24850, OPUNC01G24920, OPUNC01G25110, OPUNC01G25230, OPUNC01G25480, OPUNC01G25550, OPUNC01G25560, OPUNC01G25570, OPUNC01G25580, OPUNC01G25680, OPUNC01G25750, OPUNC01G25770, OPUNC01G25810, OPUNC01G25840,
OPUNC01G25940, OPUNC01G25960, OPUNC01G25970, OPUNC01G26020, OPUNC01G26260, OPUNC01G26310, OPUNC01G26430, OPUNC01G26490, OPUNC01G26550, OPUNC01G26600, OPUNC01G26610, OPUNC01G26620, OPUNC01G26630, OPUNC01G26760, OPUNC01G27010, OPUNC01G27020, OPUNC01G27030, OPUNC01G27060, OPUNC01G27190, OPUNC01G27200, OPUNC01G27250, OPUNC01G27270, OPUNC01G27420, OPUNC01G27570, OPUNC01G27920,
OPUNC01G27940, OPUNC01G28010, OPUNC01G28110, OPUNC01G28150, OPUNC01G28190, OPUNC01G28240, OPUNC01G28280, OPUNC01G28350, OPUNC01G28450, OPUNC01G28590, OPUNC01G28840, OPUNC01G28940, OPUNC01G28990, OPUNC01G29000, OPUNC01G29070, OPUNC01G29120, OPUNC01G29360, OPUNC01G29500, OPUNC01G29530, OPUNC01G29700, OPUNC01G29800, OPUNC01G29830, OPUNC01G29920, OPUNC01G29980, OPUNC01G30100,
OPUNC01G30120, OPUNC01G30140, OPUNC01G30190, OPUNC01G30340, OPUNC01G30480, OPUNC01G30490, OPUNC01G30540, OPUNC01G30550, OPUNC01G30570, OPUNC01G30600, OPUNC01G30610, OPUNC01G30620, OPUNC01G30650, OPUNC01G30670, OPUNC01G30700, OPUNC01G30720, OPUNC01G30740, OPUNC01G30810, OPUNC01G30900, OPUNC01G30940, OPUNC01G30990, OPUNC01G31010, OPUNC01G31020, OPUNC01G31030, OPUNC01G31130,
OPUNC01G31190, OPUNC01G31200, OPUNC01G31250, OPUNC01G31310, OPUNC01G31350, OPUNC01G31430, OPUNC01G31450, OPUNC01G31630, OPUNC01G31750, OPUNC01G31810, OPUNC01G31820, OPUNC01G31920, OPUNC01G31930, OPUNC01G31940, OPUNC01G32000, OPUNC01G32010, OPUNC01G32170, OPUNC01G32370, OPUNC01G32420, OPUNC01G32430, OPUNC01G32490, OPUNC01G32540, OPUNC01G32600, OPUNC01G32740, OPUNC01G32870,
OPUNC01G32890, OPUNC01G33190, OPUNC01G33260, OPUNC01G33280, OPUNC01G33290, OPUNC01G33310, OPUNC01G33380, OPUNC01G33410, OPUNC01G33610, OPUNC01G33630, OPUNC01G33650, OPUNC01G33660, OPUNC01G33690, OPUNC01G33740, OPUNC01G34000, OPUNC01G34040, OPUNC01G34080, OPUNC01G34110, OPUNC01G34170, OPUNC01G34200, OPUNC01G34250, OPUNC01G34470, OPUNC01G34500, OPUNC01G34580, OPUNC01G34600,
OPUNC01G34700, OPUNC01G34930, OPUNC01G35020, OPUNC01G35050, OPUNC01G35080, OPUNC01G35090, OPUNC01G35230, OPUNC01G35390, OPUNC01G35550, OPUNC01G35700, OPUNC01G35740, OPUNC01G35800, OPUNC01G35850, OPUNC01G35870, OPUNC01G35950, OPUNC01G36050, OPUNC01G36120, OPUNC01G36280, OPUNC01G36290, OPUNC01G36300, OPUNC01G36330, OPUNC01G36370, OPUNC01G36450, OPUNC01G36480, OPUNC01G36580,
OPUNC01G36660, OPUNC01G36670, OPUNC01G36780, OPUNC01G36830, OPUNC01G36890, OPUNC01G36950, OPUNC01G37060, OPUNC01G37160, OPUNC01G37170, OPUNC01G37280, OPUNC01G37320, OPUNC01G37330, OPUNC01G37560, OPUNC01G37630, OPUNC01G37640, OPUNC01G37780, OPUNC01G37840, OPUNC01G37900, OPUNC01G37960, OPUNC01G38120, OPUNC01G38180, OPUNC01G38260, OPUNC01G38320, OPUNC01G38470, OPUNC01G38490,
OPUNC01G38580, OPUNC01G38680, OPUNC01G38890, OPUNC01G38900, OPUNC01G38960, OPUNC01G38970, OPUNC01G39080, OPUNC01G39100, OPUNC01G39140, OPUNC01G39160, OPUNC01G39180, OPUNC01G39230, OPUNC01G39250, OPUNC01G39290, OPUNC01G39330, OPUNC01G39420, OPUNC01G39540, OPUNC01G39580, OPUNC01G39600, OPUNC01G39760, OPUNC01G39840, OPUNC01G39940, OPUNC01G39970, OPUNC01G40010, OPUNC01G40030,
OPUNC01G40040, OPUNC01G40070, OPUNC01G40090, OPUNC01G40160, OPUNC01G40170, OPUNC01G40180, OPUNC01G40220, OPUNC01G40230, OPUNC01G40330, OPUNC01G40360, OPUNC01G40390, OPUNC01G40410, OPUNC01G40440, OPUNC01G40470, OPUNC01G40530, OPUNC01G40710, OPUNC01G40780, OPUNC01G40830, OPUNC01G40850, OPUNC01G40910, OPUNC01G40920, OPUNC01G40940, OPUNC01G41040, OPUNC01G41070, OPUNC01G41130,
OPUNC01G41140, OPUNC01G41150, OPUNC01G41170, OPUNC01G41180, OPUNC01G41230, OPUNC01G41270, OPUNC01G41280, OPUNC01G41320, OPUNC01G41340, OPUNC01G41380, OPUNC01G41460, OPUNC01G41570, OPUNC01G41580, OPUNC01G41590, OPUNC01G41620, OPUNC01G41690, OPUNC01G41700, OPUNC01G41760, OPUNC01G41870, OPUNC01G42060, OPUNC01G42080, OPUNC01G42090, OPUNC01G42110, OPUNC01G42250, OPUNC01G42260,
OPUNC01G42300, OPUNC01G42340, OPUNC01G42350, OPUNC01G42360, OPUNC01G42410, OPUNC01G42470, OPUNC01G42530, OPUNC01G42680, OPUNC01G42830, OPUNC01G43030, OPUNC01G43040, OPUNC01G43070, OPUNC01G43100, OPUNC01G43130, OPUNC01G43260, OPUNC01G43380, OPUNC01G43450, OPUNC01G43530, OPUNC01G43680, OPUNC01G43760, OPUNC01G43800, OPUNC01G43870, OPUNC01G43920, OPUNC01G43960, OPUNC01G44000,
OPUNC01G44100, OPUNC01G44120, OPUNC01G44410, OPUNC01G44440, OPUNC01G44450, OPUNC01G44600, OPUNC01G44610, OPUNC01G44620, OPUNC01G44680, OPUNC01G44710, OPUNC01G44720, OPUNC01G44760, OPUNC01G44780, OPUNC01G44820, OPUNC01G44840, OPUNC01G44850, OPUNC01G44880, OPUNC02G00010, OPUNC02G00020, OPUNC02G00040, OPUNC02G00060, OPUNC02G00150, OPUNC02G00210, OPUNC02G00300, OPUNC02G00560,
OPUNC02G00580, OPUNC02G00620, OPUNC02G00630, OPUNC02G00660, OPUNC02G00670, OPUNC02G00680, OPUNC02G00690, OPUNC02G00700, OPUNC02G00710, OPUNC02G00760, OPUNC02G00780, OPUNC02G00810, OPUNC02G01100, OPUNC02G01240, OPUNC02G01250, OPUNC02G01360, OPUNC02G01400, OPUNC02G01410, OPUNC02G01440, OPUNC02G01620, OPUNC02G01680, OPUNC02G01700, OPUNC02G01760, OPUNC02G01800, OPUNC02G01870,
OPUNC02G01920, OPUNC02G01930, OPUNC02G02000, OPUNC02G02070, OPUNC02G02100, OPUNC02G02110, OPUNC02G02150, OPUNC02G02170, OPUNC02G02220, OPUNC02G02240, OPUNC02G02270, OPUNC02G02280, OPUNC02G02320, OPUNC02G02370, OPUNC02G02420, OPUNC02G02430, OPUNC02G02550, OPUNC02G02570, OPUNC02G02620, OPUNC02G02850, OPUNC02G02880, OPUNC02G02940, OPUNC02G02990, OPUNC02G03020, OPUNC02G03030,
OPUNC02G03050, OPUNC02G03330, OPUNC02G03410, OPUNC02G03650, OPUNC02G03670, OPUNC02G03690, OPUNC02G03750, OPUNC02G03850, OPUNC02G03940, OPUNC02G04000, OPUNC02G04010, OPUNC02G04100, OPUNC02G04110, OPUNC02G04120, OPUNC02G04130, OPUNC02G04140, OPUNC02G04150, OPUNC02G04250, OPUNC02G04260, OPUNC02G04280, OPUNC02G04320, OPUNC02G04410, OPUNC02G04430, OPUNC02G04560, OPUNC02G04640,
OPUNC02G04650, OPUNC02G04680, OPUNC02G04760, OPUNC02G04780, OPUNC02G04840, OPUNC02G04850, OPUNC02G04910, OPUNC02G04930, OPUNC02G04980, OPUNC02G05000, OPUNC02G05020, OPUNC02G05050, OPUNC02G05110, OPUNC02G05130, OPUNC02G05150, OPUNC02G05160, OPUNC02G05220, OPUNC02G05240, OPUNC02G05270, OPUNC02G05280, OPUNC02G05290, OPUNC02G05320, OPUNC02G05350, OPUNC02G05360, OPUNC02G05410,
OPUNC02G05490, OPUNC02G05530, OPUNC02G05570, OPUNC02G05580, OPUNC02G05590, OPUNC02G05620, OPUNC02G05630, OPUNC02G05670, OPUNC02G05780, OPUNC02G05820, OPUNC02G05830, OPUNC02G05860, OPUNC02G05880, OPUNC02G05890, OPUNC02G05940, OPUNC02G05970, OPUNC02G05980, OPUNC02G06000, OPUNC02G06130, OPUNC02G06150, OPUNC02G06170, OPUNC02G06180, OPUNC02G06220, OPUNC02G06290, OPUNC02G06430,
OPUNC02G06460, OPUNC02G06480, OPUNC02G06770, OPUNC02G06820, OPUNC02G06840, OPUNC02G06880, OPUNC02G06900, OPUNC02G06920, OPUNC02G06940, OPUNC02G07060, OPUNC02G07160, OPUNC02G07220, OPUNC02G07300, OPUNC02G07390, OPUNC02G07430, OPUNC02G07670, OPUNC02G07680, OPUNC02G07710, OPUNC02G07740, OPUNC02G07870, OPUNC02G07950, OPUNC02G07970, OPUNC02G08060, OPUNC02G08210, OPUNC02G08330
